Polycyclic aromatic hydrocarbon degradation in Protochlamydia amoebophila (strain UWE25)
Subsystem of Path2Models BMID000000140221, a genome-scale metabolic model of Protochlamydia amoebophila (strain UWE25). It holds 3 reactions and 3 genes.
The model assigns no subsystems; reactions are grouped by the KEGG pathway of their KEGG reaction, so a group may be only a fragment of its pathway. Arrows are two-way because the pipeline did not curate directions.

- 1-phenanthrol + CH3-R <=> L-argininium(1+) + 1-methoxyphenanthrene in the intracellular. R05657 (EC 2.1.1.-), encoded by pc1544 or pc1831 or pc1998.
- CH3-R + 1-Hydroxy-6-methoxypyrene <=> 1,6-Dimethoxypyrene + L-argininium(1+) in the intracellular. R09180 (EC 2.1.1.-), encoded by pc1544 or pc1831 or pc1998.
- H(+) + S-adenosyl-L-homocysteine + 1-Methoxypyrene <=> S-adenosyl-L-methionine + 1-Hydroxypyrene in the intracellular. R09177 (EC 2.1.1.-), encoded by pc1544 or pc1831 or pc1998.